# Krt16
Organism: Mus musculus (translated from human by orthology)
Identifier: Q9Z2K1
Protein name: Keratin, type I cytoskeletal 16

Regulation collected from pathway and interaction resources:
1. Signalling regulators without a cited paper, each activates Krt16: Jun [Wang]
2. Ep300 (Histone acetyltransferase p300) induces transcription of Krt16 [ENCODE-distal, SIGNOR, TRRUST; PMID 12954631, 16214953]
3. Jun (Transcription factor Jun) induces transcription of Krt16 [ExTRI, RegNetwork, SIGNOR, TRED, TRRUST, DoRothEA confidence A; PMID 12954631, 16214953]
4. Nfe2l2 (Nuclear factor erythroid 2-related factor 2) induces transcription of Krt16 [ExTRI, GEREDB, SIGNOR, TRRUST, DoRothEA confidence D; PMID 18629308]
5. Sp1 induces transcription of Krt16 [ENCODE-distal, ExTRI, RegNetwork, SIGNOR, TRED, TRRUST, DoRothEA confidence A; PMID 12954631]
6. Binding partners, no direction known: Sgf29 [HINT, HuRI, IntAct; PMID 33961781, 32296183]; Tchp [HINT, HPRD, HuRI; PMID 15731013, 15731018]